1-deoxy-D-xylulose 5-phosphate biosynthesis in Pandoraea terrae

Class: Metabolic intermediate biosynthesis. Proteins placed by automatic annotation (unreviewed entries).

Sub-pathway: 1-deoxy-D-xylulose 5-phosphate from D-glyceraldehyde 3-phosphate and pyruvate
Step 1 of 1: 1-deoxy-D-xylulose-5-phosphate synthase (EC 2.2.1.7). Genes: dxs (PTE30175_03944, A0A5E4XQW8)
  D-glyceraldehyde 3-phosphate + pyruvate + H(+) = 1-deoxy-D-xylulose 5-phosphate + CO2 [RHEA:12605]
